Organism: Arabidopsis thaliana
Source: MapMan bin assignment (Mercator4 X4, Ensembl Plants 39)

Genes assigned to this bin (1):
- FANCM (DEAD/DEAH box RNA helicase family protein)

MapMan bin: Cell cycle > mitosis and meiosis > meiotic recombination > meiotic crossover > FANCM-MHF DNA remodeling complex > FANCM DNA translocase component
Identifier: 13.3.6.5.4.1
Parent bin: Cell cycle > mitosis and meiosis > meiotic recombination > meiotic crossover > FANCM-MHF DNA remodeling complex
